Gut microbiome atlas model msp_1235: Glycolysis / Gluconeogenesis
Organism: unclassified Clostridiales 2 (metagenomic species pangenome msp_1235)
15 reactions.
The model file names no subsystems; reactions are grouped by the subsystem or pathway that their identifiers have in BiGG, VMH, KEGG or MetaCyc, so a group may be only a fragment of its pathway.

1. 2-Phospho-D-glycerate hydro-lyase, EC 4.2.1.11
   2-Phospho-D-glycerate <=> H2O + Phosphoenolpyruvate  (cytosol)

2. ATP:pyruvate O2-phosphotransferase, EC 2.7.1.40
   ADP + Phosphoenolpyruvate => ATP + Pyruvate  (cytosol)

3. (S)-Lactate:NAD+ oxidoreductase, EC 1.1.1.27
   NADH + Pyruvate + H+ => NAD + L-Lactate  (cytosol)

4. pyruvate:ferredoxin 2-oxidoreductase (CoA-acetylating), EC 1.2.7.1
   CoA + Pyruvate + 2 Oxidizedferredoxin => CO2 + Acetyl-CoA + 2 H+ + 2 Reducedferredoxin  (cytosol)

5. acetyl-CoA:enzyme N6-(dihydrolipoyl)lysine S-acetyltransferase, EC 2.3.1.12
   Acetyl-CoA + Dihydrolipoamide <=> CoA + S-Acetyldihydrolipoamide  (cytosol)

6. Ethanol:NAD+ oxidoreductase, EC 1.1.1.1, 1.1.1.71
   NAD + Ethanol <=> NADH + H+ + Acetaldehyde  (cytosol)

7. alpha-D-Glucose 1-phosphate 1,6-phosphomutase, EC 5.4.2.2, 5.4.2.5
   Glucose-1-phosphate <=> D-glucose-6-phosphate  (cytosol)

8. alpha-D-Glucose 6-phosphate ketol-isomerase, EC 5.1.3.15, 5.3.1.9
   D-glucose-6-phosphate <=> beta-D-Glucose 6-phosphate  (cytosol)

9. beta-D-Glucose 6-phosphate ketol-isomerase, EC 5.3.1.9
   beta-D-Glucose 6-phosphate <=> D-fructose-6-phosphate  (cytosol)

10. D-Glyceraldehyde-3-phosphate ketol-isomerase, EC 5.3.1.1
   Glyceraldehyde3-phosphate <=> Glycerone-phosphate  (cytosol)

11. D-glyceraldehyde 3-phosphate:NADP+ oxidoreductase, EC 1.2.1.9
   H2O + NADP + Glyceraldehyde3-phosphate => NADPH + 2 H+ + 3-Phosphoglycerate  (cytosol)

12. 2-Phospho-D-glycerate 2,3-phosphomutase, EC 5.4.2.1, 5.4.2.4
   2-Phospho-D-glycerate <=> 3-Phosphoglycerate  (cytosol)

13. D-Glyceraldehyde-3-phosphate:NAD+ oxidoreductase(phosphorylating), EC 1.2.1.12, 1.2.1.13, 1.2.1.59
   NAD + Phosphate + Glyceraldehyde3-phosphate <=> NADH + 1,3-Bisphospho-D-glycerate  (cytosol)

14. ATP:3-phospho-D-glycerate 1-phosphotransferase, EC 2.7.2.3
   ADP + 1,3-Bisphospho-D-glycerate => ATP + H+ + 3-Phosphoglycerate  (cytosol)

15. ATP:D-glucose 6-phosphotransferase, EC 2.7.1.1, 2.7.1.2
   ATP + beta-D-Glucose => ADP + beta-D-Glucose 6-phosphate  (cytosol)